UDP-alpha-D-glucuronate biosynthesis in Vagococcus teuberi

Class: Nucleotide-sugar biosynthesis. Proteins placed by automatic annotation (unreviewed entries).

Sub-pathway: UDP-alpha-D-glucuronate from UDP-alpha-D-glucose
Step 1 of 1: UDP-glucose 6-dehydrogenase (EC 1.1.1.22). Genes: BHY08_07780 (A0A1J0A722)
  UDP-alpha-D-glucose + 2 NAD(+) + H2O = UDP-alpha-D-glucuronate + 2 NADH + 3 H(+) [RHEA:23596]
